# Arginine biosynthesis - Citrobacter telavivensis
KEGG pathway ctel00220
Organism: Citrobacter telavivensis (Prokaryotes > Bacteria > Enterobacteria > Citrobacter)
Derived from the reference map by orthology, which does not show that the pathway is active here.
Class: Metabolism > Amino acid metabolism

Ornithine biosynthesis, glutamate => ornithine (module M00028, complete in this genome)
Step 1: L-Glutamate => N-Acetyl-L-glutamate. Acetyl-CoA + L-Glutamate <=> CoA + N-Acetyl-L-glutamate (R00259, EC 2.3.1.1). Catalysed by amino-acid N-acetyltransferase: GBC03_09515.
Step 2: N-Acetyl-L-glutamate => N-Acetyl-L-glutamate 5-phosphate. ATP + N-Acetyl-L-glutamate <=> ADP + N-Acetyl-L-glutamate 5-phosphate (R02649, EC 2.7.2.8). Catalysed by acetylglutamate kinase: argB (GBC03_05965).
Step 3: N-Acetyl-L-glutamate 5-phosphate => N-Acetyl-L-glutamate 5-semialdehyde. N-Acetyl-L-glutamate 5-semialdehyde + Orthophosphate + NADP+ <=> N-Acetyl-L-glutamate 5-phosphate + NADPH + H+ (R03443, EC 1.2.1.38). Catalysed by N-acetyl-gamma-glutamyl-phosphate reductase: argC (GBC03_05960).
Step 4: N-Acetyl-L-glutamate 5-semialdehyde => N-Acetylornithine. N-Acetylornithine + 2-Oxoglutarate <=> N-Acetyl-L-glutamate 5-semialdehyde + L-Glutamate (R02283, EC 2.6.1.11). Catalysed by acetylornithine/N-succinyldiaminopimelate aminotransferase: astC (GBC03_02495).
Step 5: N-Acetylornithine => L-Ornithine. N-Acetylornithine + H2O <=> Acetate + L-Ornithine (R00669, EC 3.5.1.16). Catalysed by acetylornithine deacetylase: argE (GBC03_05955).

Arginine biosynthesis, ornithine => arginine (module M00844, complete in this genome)
Step 1: Carbamoyl phosphate + L-Ornithine => L-Citrulline. Carbamoyl phosphate + L-Ornithine <=> Orthophosphate + L-Citrulline (R01398, EC 2.1.3.3). Catalysed by ornithine carbamoyltransferase: argF (GBC03_07785), argF (GBC03_07815).
Step 2: L-Citrulline + L-Aspartate => N-(L-Arginino)succinate. ATP + L-Citrulline + L-Aspartate <=> AMP + Diphosphate + N-(L-Arginino)succinate (R01954, EC 6.3.4.5). Catalysed by argininosuccinate synthase: argG (GBC03_28040).
Step 3: N-(L-Arginino)succinate => L-Arginine + Fumarate. N-(L-Arginino)succinate <=> Fumarate + L-Arginine (R01086, EC 4.3.2.1). Catalysed by argininosuccinate lyase: argH (GBC03_05970).

Ornithine-ammonia cycle (module M00978, partly present)
Step 1: Ammonia => L-Glutamine. ATP + L-Glutamate + Ammonia <=> ADP + Orthophosphate + L-Glutamine (R00253, EC 6.3.1.2). Catalysed by glutamine synthetase: GBC03_05180.
Step 2: L-Glutamine => Carbamoyl phosphate. 2 ATP + L-Glutamine + HCO3- + H2O <=> 2 ADP + Orthophosphate + L-Glutamate + Carbamoyl phosphate (R00575, EC 6.3.5.5). Catalysed by carbamoyl-phosphate synthase large subunit: carB (GBC03_25675); carbamoyl-phosphate synthase small subunit: carA (GBC03_25680).
Step 3: Carbamoyl phosphate => L-Citrulline. Reaction R01398 (argF), as in step 1 of module M00844.
Step 4: L-Citrulline => N-(L-Arginino)succinate. Reaction R01954 (argG), as in step 2 of module M00844.
Step 5: N-(L-Arginino)succinate => L-Arginine. Reaction R01086 (argH), as in step 3 of module M00844.
Step 6: L-Arginine => CO2 + Ammonia. Reaction R13308. No gene is listed for this step.

Further reactions
  N-Acetyl-L-citrulline => L-Citrulline. N-Acetyl-L-citrulline + H2O <=> Acetate + L-Citrulline (R09107, EC 3.5.1.16). Catalysed by acetylornithine deacetylase: argE.
  Ammonia <=> Carbamoyl phosphate. ATP + Ammonia + HCO3- <=> ADP + Carbamoyl phosphate + H2O (R00150, EC 2.7.2.2). Catalysed by carbamate kinase: arcC (GBC03_07790), arcC (GBC03_08885), GBC03_09290, GBC03_25960.
  L-Glutamate <=> Ammonia. L-Glutamate + NADP+ + H2O <=> 2-Oxoglutarate + Ammonia + NADPH + H+ (R00248, EC 1.4.1.4). Catalysed by glutamate dehydrogenase (NADP+): GBC03_18850.
  L-Arginine <=> L-Citrulline. L-Arginine + H2O <=> L-Citrulline + Ammonia (R00552, EC 3.5.3.6). Catalysed by arginine deiminase: arcA (GBC03_07795).
  L-Glutamine => Ammonia. L-Glutamine + H2O <=> L-Glutamate + Ammonia (R00256, EC 3.5.1.2, 6.3.5.5). Catalysed by glutaminase: glsB (GBC03_17640), glsA (GBC03_22005); carbamoyl-phosphate synthase large subunit: carB; carbamoyl-phosphate synthase small subunit: carA.
  Urea => Ammonia + HCO3-. Urea + 2 H2O <=> HCO3- + 2 Ammonia (R13420, EC 3.5.1.5). Catalysed by urease subunit alpha: ureC (GBC03_27195); urease subunit beta: GBC03_27190; urease subunit gamma: GBC03_27185.
  2-Oxoglutarate => L-Glutamate. L-Alanine + 2-Oxoglutarate <=> Pyruvate + L-Glutamate (R00258, EC 2.6.1.2). Catalysed by alanine-synthesizing transaminase: GBC03_12900.
  2-Oxoglutarate => L-Glutamate. L-Aspartate + 2-Oxoglutarate <=> Oxaloacetate + L-Glutamate (R00355, EC 2.6.1.1). Catalysed by aspartate aminotransferase: GBC03_20865.

Modules complete in this genome
  Ornithine biosynthesis, glutamate => ornithine (M00028)
  Arginine biosynthesis, ornithine => arginine (M00844)
